Organism: Saccharopolyspora rhizosphaerae. Proteins placed by automatic annotation (unreviewed entries).

Member: 6-carboxytetrahydropterin synthase (EC 4.1.2.50). Genes: EIL87_12685 (A0A426JTZ8)
  7,8-dihydroneopterin 3'-triphosphate + H2O = 6-carboxy-5,6,7,8-tetrahydropterin + triphosphate + acetaldehyde + 2 H(+) [RHEA:27966]

Pathway: 7-cyano-7-deazaguanine biosynthesis (purine metabolism) in Saccharopolyspora rhizosphaerae.
